AGORA2 Fusobacterium nucleatum subsp animalis ATCC 51191: Starch and sucrose metabolism
Organism: Fusobacterium nucleatum subsp animalis ATCC 51191
6 reactions and 5 genes.

1. Amylomaltase (maltotriose), EC 2.4.1.25
   Maltose + maltotriose → D-glucose + Maltotetraose  (cytosol)
   Genes: Fusobacterium_nucleatum_subsp_animalis_ATCC_51191.fna.RAST.CDS.1247
   MetaNetX MNXR94163

2. Amylomaltase (maltotetraose), EC 2.4.1.25
   Maltose + Maltotetraose → D-glucose + maltopentaose  (cytosol)
   Genes: Fusobacterium_nucleatum_subsp_animalis_ATCC_51191.fna.RAST.CDS.1247
   MetaNetX MNXR94164

3. Amylomaltase (maltopentaose), EC 2.4.1.25
   Maltose + maltopentaose → D-glucose + Maltohexaose  (cytosol)
   Genes: Fusobacterium_nucleatum_subsp_animalis_ATCC_51191.fna.RAST.CDS.1247
   MetaNetX MNXR94165

4. Amylomaltase (maltohexaose), EC 2.4.1.25
   Maltose + Maltohexaose → D-glucose + maltoheptaose  (cytosol)
   Genes: Fusobacterium_nucleatum_subsp_animalis_ATCC_51191.fna.RAST.CDS.1247
   MetaNetX MNXR94166

5. glycogen synthase (ADPGlc), EC 2.4.1.21
   ADP alpha-D-glucoside(2-) → ADP + Glycogen + H+  (cytosol)
   Genes: Fusobacterium_nucleatum_subsp_animalis_ATCC_51191.fna.RAST.CDS.1238 or Fusobacterium_nucleatum_subsp_animalis_ATCC_51191.fna.RAST.CDS.1239
   MetaNetX MNXR80378

6. glycogen phosphorylase
   Glycogen + phosphate → D-Glucose 1-phosphate  (cytosol)
   Genes: Fusobacterium_nucleatum_subsp_animalis_ATCC_51191.fna.RAST.CDS.1246 or Fusobacterium_nucleatum_subsp_animalis_ATCC_51191.fna.RAST.CDS.1244
   MetaNetX MNXR93939

Genes: Fusobacterium_nucleatum_subsp_animalis_ATCC_51191.fna.RAST.CDS.1247, Fusobacterium_nucleatum_subsp_animalis_ATCC_51191.fna.RAST.CDS.1246, Fusobacterium_nucleatum_subsp_animalis_ATCC_51191.fna.RAST.CDS.1244, Fusobacterium_nucleatum_subsp_animalis_ATCC_51191.fna.RAST.CDS.1238, Fusobacterium_nucleatum_subsp_animalis_ATCC_51191.fna.RAST.CDS.1239